AGORA2 Serratia marcescens subsp marcescens Db11: Glutathione metabolism
Organism: Serratia marcescens subsp marcescens Db11
8 reactions and 14 genes.

1. Alanyl Aminopeptidase (Cys-Gly) (AMPTASECG), EC 3.4.11.1, 3.4.11.2, 3.4.11.23, 3.4.13.-, 3.4.13.18
   L-cysteinylglycine + H2O => L-cysteine + Glycine  (cytosol)
   Genes: (g.245248.CDS.691 or g.245248.CDS.3439) or g.245248.CDS.4397 or g.245248.CDS.1464 or g.245248.CDS.261 or g.245248.CDS.816 or g.245248.CDS.2389 or g.245248.CDS.816
   Rhea 28786; KEGG R00899; MetaNetX MNXR95828

2. Gamma-Glutamylcysteine Synthetase (GLUCYS), EC 6.3.2.2
   ATP + L-cysteine + L-glutamate => ADP + gamma-L-Glutamyl-L-cysteine + H+ + phosphate  (cytosol)
   Genes: g.245248.CDS.712
   Rhea 13288; KEGG R00894; MetaNetX MNXR100074

3. Glutathione Synthetase (GTHS), EC 6.3.2.3
   ATP + gamma-L-Glutamyl-L-cysteine + Glycine => ADP + Reduced glutathione + H+ + phosphate  (cytosol)
   Genes: g.245248.CDS.3150
   Rhea 13560; KEGG R00497; MetaNetX MNXR100450

4. glutathione disulfide reductase (GTHRD), EC 1.8.1.7
   2 Reduced glutathione + NADP+ <=> Oxidized glutathione + H+ + NADPH  (cytosol)
   Genes: g.245248.CDS.3763
   MetaNetX MNXR2826

5. 5-Oxoproline Amidohydrolase (ATP-Hydrolysing) (Ir) (OPAHir), EC 3.5.2.9
   5-oxoprolinate + ATP + 2 H2O => ADP + L-glutamate + H+ + phosphate  (cytosol)
   Genes: g.245248.CDS.80 or g.245248.CDS.3990
   MetaNetX MNXR33124

6. (5-Glutamyl)-peptide:amino-acid 5-glutamyltransferase (5GLUP5T1), EC 2.3.2.2
   L-3-Cyanoalanine + L-glutamate + H+ <=> gamma-Glutamyl-beta-cyanoalanine + H2O  (cytosol)
   Genes: g.245248.CDS.546 or g.245248.CDS.1492
   MetaNetX MNXR74185

7. (5-Glutamyl)-peptide:amino-acid 5-glutamyltransferase (5GLUP5T2), EC 2.3.2.2
   L-3-Cyanoalanine + L-glutamate + 2 H+ => gamma-Glutamyl-3-aminopropiononitrile + CO2 + H2O  (cytosol)
   Genes: g.245248.CDS.546 or g.245248.CDS.1492
   MetaNetX MNXR79647

8. Gamma-glutamyltransferase (GGTA), EC 2.3.2.2
   L-cysteinylglycine + L-glutamate => Reduced glutathione + H2O  (cytosol)
   Genes: g.245248.CDS.546 or g.245248.CDS.1492
   MetaNetX MNXR31648